Protein homeostasis > proteolysis > cysteine-type peptidase activities > C15-class pyrrolidone-carboxylate peptidase
Brassica rapa, MapMan bin assignment (PLAZA 5.0)

Identifier: 19.4.1.4
Parent bin: Protein homeostasis > proteolysis > cysteine-type peptidase activities

Genes assigned to this bin (4):
BraA07t29142Z, BraA08t34748Z, BraA09t39615Z, BraA09t37513Z
